Tetrahydrofolate interconversion in Syntrophomonas zehnderi OL-4

Class: One-carbon metabolism. Proteins placed by automatic annotation (unreviewed entries).

Member: glycine hydroxymethyltransferase (EC 2.1.2.1). Genes: glyA (252, A0A0E4G9E2)
  (6R)-5,10-methylene-5,6,7,8-tetrahydrofolate + glycine + H2O = (6S)-5,6,7,8-tetrahydrofolate + L-serine [RHEA:15481]
Member: methylenetetrahydrofolate reductase (NADH) (EC 1.5.1.54); methylenetetrahydrofolate reductase [NAD(P)H] (EC 1.5.1.20). Genes: 1126 (A0A0E4C8E4), 829 (A0A0E4G9U3)
  (6S)-5-methyl-5,6,7,8-tetrahydrofolate + NAD(+) = (6R)-5,10-methylene-5,6,7,8-tetrahydrofolate + NADH + H(+) [RHEA:19821]
Member: formate--tetrahydrofolate ligase (EC 6.3.4.3). Genes: fhs (2252, A0A0E4C9B8)
  (6S)-5,6,7,8-tetrahydrofolate + formate + ATP = (6R)-10-formyltetrahydrofolate + ADP + phosphate [RHEA:20221]
Member: methylenetetrahydrofolate dehydrogenase (NADP(+)) (EC 1.5.1.5); methenyltetrahydrofolate cyclohydrolase (EC 3.5.4.9). Genes: folD (2679, A0A0E4C9Q9), folD (1325, A0A0E4GDK6)
  (6R)-5,10-methylene-5,6,7,8-tetrahydrofolate + NADP(+) = (6R)-5,10-methenyltetrahydrofolate + NADPH [RHEA:22812]
  (6R)-5,10-methenyltetrahydrofolate + H2O = (6R)-10-formyltetrahydrofolate + H(+) [RHEA:23700]
